Organism: Vanilla planifolia
Source: MapMan bin assignment (PLAZA 5.0)

ATPase component SYD/BRM/MINU (4):
HPP92_009639, HPP92_022592, HPP92_025786, HPP92_025793

Component SWI3 (6):
HPP92_009235, HPP92_009276, HPP92_009468, HPP92_011484, HPP92_011546, HPP92_013560

Component SWP73 (1):
HPP92_023196

Component ARP7 (1):
HPP92_024454

Component BSH (1):
HPP92_002633

MapMan bin: Chromatin organisation > nucleosome remodeling > SWI/SNF chromatin remodeling complexes > core modules
Identifier: 12.4.1.1
Parent bin: Chromatin organisation > nucleosome remodeling > SWI/SNF chromatin remodeling complexes
Child terms with annotated genes: Chromatin organisation > nucleosome remodeling > SWI/SNF chromatin remodeling complexes > core modules > ATPase component SYD/BRM/MINU (4); Chromatin organisation > nucleosome remodeling > SWI/SNF chromatin remodeling complexes > core modules > component SWI3 (6); Chromatin organisation > nucleosome remodeling > SWI/SNF chromatin remodeling complexes > core modules > component SWP73 (1); Chromatin organisation > nucleosome remodeling > SWI/SNF chromatin remodeling complexes > core modules > component ARP7 (1); Chromatin organisation > nucleosome remodeling > SWI/SNF chromatin remodeling complexes > core modules > component BSH (1)
